One subsystem of Gut microbiome atlas model msp_1995, a genome-scale metabolic model of unclassified RF39 Mollicutes (metagenomic species pangenome msp_1995): 3 reactions.
The model file names no subsystems; reactions are grouped by the subsystem or pathway that their identifiers have in BiGG, VMH, KEGG or MetaCyc, so a group may be only a fragment of its pathway.

1. Homogentisate:oxygen 1,2-oxidoreductase (decyclizing), EC 1.13.11.5
   O2 + Homogentisate => H+ + 4-Maleylacetoacetate  (cytosol)

2. 4-Maleylacetoacetate cis-trans-isomerase, EC 5.2.1.2
   4-Maleylacetoacetate <=> Fumarylacetoacetate  (cytosol)

3. 4-Fumarylacetoacetate fumarylhydrola, EC 3.7.1.2
   H2O + Fumarylacetoacetate => H+ + Fumarate + Acetoacetate  (cytosol)

Subsystem: Tyrosine metabolism